3-phenylpropanoate degradation in Geodermatophilus ruber

Class: Aromatic compound metabolism. Proteins placed by automatic annotation (unreviewed entries).

Member: 3-carboxyethylcatechol 2,3-dioxygenase (EC 1.13.11.16). Genes: mhpB (SAMN04488085_110124, A0A1I4HBD9), mhpB (SAMN04488085_110132, A0A1I4HDM4)
  3-(2,3-dihydroxyphenyl)propanoate + O2 = (2Z,4E)-2-hydroxy-6-oxonona-2,4-dienedioate + H(+) [RHEA:23840]
  (2E)-3-(2,3-dihydroxyphenyl)prop-2-enoate + O2 = (2Z,4E,7E)-2-hydroxy-6-oxonona-2,4,7-trienedioate + H(+) [RHEA:25054]
